Coenzyme A biosynthesis in Salegentibacter salegens

Class: Cofactor biosynthesis. Proteins placed by automatic annotation (unreviewed entries).

Sub-pathway: CoA from (R)-pantothenate
Step 1 of 5: pantothenate kinase (EC 2.7.1.33). Genes: coaX (SAMN05878281_2912, A0A1M7N7Y6)
  (R)-pantothenate + ATP = (R)-4'-phosphopantothenate + ADP + H(+) [RHEA:16373]
Step 3 of 5: phosphopantothenoylcysteine decarboxylase (EC 4.1.1.36); phosphopantothenate--cysteine ligase (CTP) (EC 6.3.2.5). Genes: coaBC (SAMN05878281_1419, A0A1M7KH71)
  N-[(R)-4-phosphopantothenoyl]-L-cysteine + H(+) = (R)-4'-phosphopantetheine + CO2 [RHEA:16793]
  (R)-4'-phosphopantothenate + L-cysteine + CTP = N-[(R)-4-phosphopantothenoyl]-L-cysteine + CMP + diphosphate + H(+) [RHEA:19397]
Step 4 of 5: pantetheine-phosphate adenylyltransferase (EC 2.7.7.3). Genes: coaD (SAMN05878281_1407, A0A1M7KGM1)
  (R)-4'-phosphopantetheine + ATP + H(+) = 3'-dephospho-CoA + diphosphate [RHEA:19801]
Step 5 of 5: dephospho-CoA kinase (EC 2.7.1.24). Genes: coaE (SAMN05878281_1411, A0A1M7KGM3)
  3'-dephospho-CoA + ATP = ADP + CoA + H(+) [RHEA:18245]
